L-cysteine biosynthesis in Nonomuraea longispora

Class: Amino-acid biosynthesis. Proteins placed by automatic annotation (unreviewed entries).

Sub-pathway: L-cysteine from L-homocysteine and L-serine
Step 1 of 2: cystathionine beta-synthase (EC 4.2.1.22). Genes: E1267_01480 (A0A4R4NPE8)
  L-homocysteine + L-serine = L,L-cystathionine + H2O [RHEA:10112]
